Organism: Homo sapiens
Evidence: text mining, prediction, high-throughput screens or automatic expansion of pathway diagrams; not curated as such by hand

Text-mined or predicted regulation:
1. Transcription factors without a cited paper, each regulates transcription of [this gene product]: CTCF, E2F1, E2F4, EGR1 [PAZAR, DoRothEA confidence D]

Intercellular roles and location: intracellular

Target: ANKLE1
Identifier: Q8NAG6
Protein name: Structure-specific endonuclease ANKLE1